# Escherichia coli 51008369SK1

Carbohydrate-active enzymes of this genome, by CAZy family (locus or protein name [GenBank protein]).
Taxonomy ID: 562
Lineage: cellular organisms; Bacteria; Pseudomonadati; Pseudomonadota; Gammaproteobacteria; Enterobacterales; Enterobacteriaceae; Escherichia
Glycoside Hydrolases (GH) in 51 proteins; GlycosylTransferases (GT) in 45 proteins; Carbohydrate Esterases (CE) in 6 proteins; Carbohydrate-Binding Modules (CBM) in 9 proteins

GH1 (3): DNQ41_24715 [AWV13211.1]; DNQ41_18635 [AWV13382.1]; DNQ41_19680 [AWV12319.1]
GH2 (3): DNQ41_12380 [AWV11022.1]; DNQ41_21135 [AWV12571.1]; DNQ41_05615 (LacZ) [AWV09839.1]
GH3 (2): DNQ41_15440 [AWV11561.1]; DNQ41_09635 [AWV10556.1]
GH4 (2): DNQ41_13010 [AWV11140.1]; DNQ41_02185 [AWV09233.1]
GH8 (1): DNQ41_23595 (fragment) [AWV13010.1]
GH13 (4): DNQ41_23825 [AWV13053.1]; DNQ41_11050 [AWV10789.1]; DNQ41_02875 (TreC) [AWV09357.1]; DNQ41_14045 [AWV11329.1]
GH23 (4): DNQ41_17960 [AWV12019.1]; DNQ41_10345 [AWV10670.1]; DNQ41_20010 [AWV12381.1]; DNQ41_03670 [AWV09489.1]
GH23+CBM50+CBM50 (1): DNQ41_04855 [AWV09701.1]
GH24 (2): DNQ41_15955 [AWV11652.1]; DNQ41_09890 [AWV10601.1]
GH25 (1): DNQ41_15280 [AWV11532.1]
GH31 (2): DNQ41_24315 [AWV13142.1]; DNQ41_00700 [AWV08974.1]
GH32 (1): DNQ41_16970 [AWV11841.1]
GH37 (2): DNQ41_23525 (TreF) [AWV12998.1]; DNQ41_10365 (TreA) [AWV10674.1]
GH38 (1): DNQ41_07635 [AWV10194.1]
GH63 (1): DNQ41_21155 [AWV12575.1]
GH65 (1): DNQ41_11085 [AWV10795.1]
GH73 (1): DNQ41_09500 (FlgJ) [AWV10530.1]
GH77 (1): DNQ41_22990 [AWV12897.1]
GH102 (1): DNQ41_19125 [AWV12224.1]
GH103 (1): DNQ41_18560 [AWV12118.1]
GH186 (2): DNQ41_09335 (MdoG) [AWV13299.1]; DNQ41_11510 (MdoD) [AWV10867.1]
GHnc (9): DNQ41_26030 [AWV13635.1]; DNQ41_26780 [AWV13772.1]; DNQ41_23820 [AWV13052.1]; DNQ41_26700 [AWV13757.1]; DNQ41_19345 [AWV12261.1]; DNQ41_25325 [AWV13507.1]; DNQ41_26255 [AWV13682.1]; DNQ41_14400 [AWV11390.1]; DNQ41_09585 [AWV10546.1]
GT2 (8): DNQ41_09340 [AWV10499.1]; DNQ41_23605 (BcsA) [AWV13012.1]; DNQ41_15025 [AWV11486.1]; DNQ41_15045 [AWV11490.1]; DNQ41_09195 (PgaC) [AWV10475.1]; DNQ41_24105 [AWV13101.1]; DNQ41_05705 [AWV09855.1]; DNQ41_16455 [AWV11741.1]
GT4 (10): DNQ41_14930 [AWV13354.1]; DNQ41_14925 [AWV11472.1]; DNQ41_06765 [AWV10044.1]; DNQ41_24165 [AWV13113.1]; DNQ41_24140 [AWV13108.1]; DNQ41_24180 [AWV13116.1]; DNQ41_06760 [AWV13282.1]; DNQ41_03160 [AWV09407.1]; DNQ41_06745 [AWV10041.1]; DNQ41_15020 [AWV11485.1]
GT4+GT4+GT4 (1): DNQ41_14935 [AWV11473.1]
GT5 (1): DNQ41_23050 [AWV12909.1]
GT8 (3): DNQ41_24170 [AWV13114.1]; DNQ41_24160 [AWV13112.1]; DNQ41_24155 [AWV13111.1]
GT9 (3): DNQ41_24130 [AWV13106.1]; DNQ41_24185 [AWV13117.1]; DNQ41_24125 [AWV13105.1]
GT19 (1): DNQ41_04705 [AWV09679.1]
GT20 (1): DNQ41_13875 [AWV11300.1]
GT26 (1): DNQ41_00275 [AWV08902.1]
GT28 (1): DNQ41_04200 (MurG) [AWV09587.1]
GT30 (1): DNQ41_24190 [AWV13118.1]
GT35 (2): DNQ41_22995 [AWV12898.1]; DNQ41_23045 [AWV12908.1]
GT51 (4): DNQ41_22870 [AWV12877.1]; DNQ41_21845 [AWV12694.1]; DNQ41_04530 (MrcB) [AWV09645.1]; DNQ41_17760 [AWV11981.1]
GT56 (1): DNQ41_00265 [AWV08900.1]
GT73 (1): DNQ41_24145 [AWV13109.1]
GT83 (1): DNQ41_16470 [AWV11744.1]
GT119 (2): DNQ41_04195 [AWV09586.1]; DNQ41_07140 [AWV10111.1]
GT120 (1): DNQ41_00270 [AWV08901.1]
GT121 (1): DNQ41_24135 [AWV13107.1]
GTnc+GTnc (1): DNQ41_06775 [AWV10046.1]
CE4+GH153 (1): DNQ41_09200 [AWV10476.1]
CE8 (1): DNQ41_07860 [AWV10229.1]
CE9 (2): DNQ41_07340 [AWV10143.1]; DNQ41_21465 (NagA) [AWV12627.1]
CE11 (1): DNQ41_04230 (LpxC) [AWV09593.1]
CEnc (1): DNQ41_03295 [AWV09425.1]
CBM5+CBM5+CBM5+CBM5+CBM5+GH18 (1): DNQ41_22555 [AWV12817.1]
CBM34+GH13 (1): DNQ41_05925 [AWV09894.1]
CBM48+GH13 (2): DNQ41_23065 [AWV12912.1]; DNQ41_23060 [AWV12911.1]
CBM50 (4): DNQ41_18765 [AWV12156.1]; DNQ41_19490 [AWV12283.1]; DNQ41_13675 [AWV11263.1]; DNQ41_18380 [AWV12088.1]